Organism: Pseudogulbenkiania ferrooxidans 2002. Proteins placed by automatic annotation (unreviewed entries).

Member: purine-nucleoside phosphorylase (EC 2.4.2.1). Genes: FuraDRAFT_3580 (B9Z894)
  a purine D-ribonucleoside + phosphate = a purine nucleobase + alpha-D-ribose 1-phosphate [RHEA:19805]

Pathway: purine nucleoside salvage (purine metabolism) in Pseudogulbenkiania ferrooxidans 2002.
